Glycerophospholipid metabolism in Alloiococcus otitis ATCC 51267
Subsystem of AGORA2 Alloiococcus otitis ATCC 51267, a genome-scale metabolic model of Alloiococcus otitis ATCC 51267, version 2.01. It holds 93 reactions and 16 genes.

reaction | equation | compartment | EC | gene rule | PMID
AIHPDCOATA: 14-methyl-hexa-decanoyl-ACP[acyl-carrier-protein] transferase | 14-methyl-hexa-decanoyl-ACP + CoA <=> acyl carrier protein + fa12coa,Anteiso-C17:0 CoA Anteisoheptadecanoyl-CoA | cytosol | 2.3.1.180 | - | -
2MBCOATA: 2-methylbutanoyl-CoA[acyl-carrier-protein] transferase | 2-methylbutanoyl-CoA(4-) + acyl carrier protein <=> 2-methylbutanoyl-ACP,2-methylbutyryl-ACP + CoA | cytosol | 2.3.1.180 | - | -
IHPDCOATA: 15-methyl-hexa-decanoyl-ACP[acyl-carrier-protein] transferase | 15-methyl-hexa-decanoyl-ACP + CoA <=> acyl carrier protein + fa11coa, Iso-C17:0 CoA Isoheptadecanoyl-CoA | cytosol | 2.3.1.180 | - | -
IVCOATA: 3-methylbutanoyl-CoA[acyl-carrier-protein] transferase | acyl carrier protein + Isovaleryl-CoA <=> 3-methylbutanoyl-ACP,isovaleryl-ACP + CoA | cytosol | 2.3.1.180 | - | -
ACOAAGPATI17: isoheptadecanoyl-1-acylglycerol-3-phosphate O-acyltransferase | 1-isoheptadecanoyl-sn-glycerol 3-phosphate (15-methyl-hexadecanoyl, iso-C17) + fa11coa, Iso-C17:0 CoA Isoheptadecanoyl-CoA => CoA + 1,2-diisoheptadecanoyl-sn-glycerol 3-phosphate (15-methyl-hexadecanoyl, iso-C17) | cytosol | 2.3.1.51 | HMPREF9698_RS01575 | -
DASYNI17: isoheptadecanoyl-phosphatidate cytidylyltransferase | CTP + H+ + 1,2-diisoheptadecanoyl-sn-glycerol 3-phosphate (15-methyl-hexadecanoyl, iso-C17) => CDP-1,2-diisoheptadecanoylglycerol (15-methyl-hexadecanoyl, iso-C17) + Diphosphate | cytosol | 2.7.7.41 | HMPREF9698_RS01625 | -
PGSAI17: isoheptadecanoyl-CDPdiacylglycerolsn-glycerol-3-phosphate 3-phosphatidyltransferase | CDP-1,2-diisoheptadecanoylglycerol (15-methyl-hexadecanoyl, iso-C17) + Glycerol 3-phosphate => CMP + H+ + Phosphatidylglycerophosphate (15-methyl-hexadecanoyl, iso-C17) | cytosol | 2.7.8.5 | HMPREF9698_RS00120 | -
PGPPI17: isoheptadecanoyl-Phosphatidylglycerophosphate phosphohydrolase | H2O + Phosphatidylglycerophosphate (15-methyl-hexadecanoyl, iso-C17) => Phosphatidylglycerol (15-methyl-hexadecanoyl, iso-C17) + phosphate | cytosol | 3.1.3.27 | - | -
CLPNSI17: isoheptadecanoyl-cardiolipin synthase | 2 Phosphatidylglycerol (15-methyl-hexadecanoyl, iso-C17) <=> cardiolipin (15-methyl-hexadecanoyl, iso-C17) + Glycerol | cytosol | 2.7.8.- | HMPREF9698_RS06160 | -
CLPNS140: myristoyl-cardiolipin synthase | 2 Phosphatidylglycerol (ditetradecanoyl, n-C14:0) <=> cardiolipin (tetratetradecanoyl, n-C14:0) + Glycerol | cytosol | 2.7.8.- | HMPREF9698_RS06160 | -
CLPNS160: palmitoyl-cardiolipin synthase | 2 Phosphatidylglycerol (dihexadecanoyl, n-C16:0) <=> cardiolipin (tetrahexadecanoyl, n-C16:0) + Glycerol | cytosol | 2.7.8.- | HMPREF9698_RS06160 | -
CLPNS180: stearoyl-cardiolipin synthase | 2 Phosphatidylglycerol (dioctadecanoyl, n-C18:0) <=> cardiolipin (tetraoctadecanoyl, n-C18:0) + Glycerol | cytosol | 2.7.8.- | HMPREF9698_RS06160 | -
CLPNSAI15: anteisopentadecanoyl-cardiolipin synthase | 2 Phosphatidylglycerol (12-methyl-tetradecanoyl, anteiso-C15) <=> cardiolipin (12-methyl-tetradecanoyl, anteiso-C15) + Glycerol | cytosol | 2.7.8.- | HMPREF9698_RS06160 | -
CLPNSAI17: anteisoheptadecanoyl-cardiolipin synthase | 2 Phosphatidylglycerol (14-methyl-hexadecanoyl, anteiso-C17) <=> cardiolipin (14-methyl-hexadecanoyl, anteiso-C17) + Glycerol | cytosol | 2.7.8.- | HMPREF9698_RS06160 | -
CLPNSI14: isotetradecanoyl-cardiolipin synthase | 2 Phosphatidylglycerol (12-methyltridecanoyl, iso-C14) <=> cardiolipin (12-methyl-tridecanoyl, iso-C14) + Glycerol | cytosol | 2.7.8.- | HMPREF9698_RS06160 | -
CLPNSI15: isopentadecanoyl-cardiolipin synthase | 2 Phosphatidylglycerol (13-methyltetradecanoyl, iso-C15) <=> cardiolipin (13-methyl-tetradecanoyl, iso-C15) + Glycerol | cytosol | 2.7.8.- | HMPREF9698_RS06160 | -
CLPNSI16: isohexadecanoyl-cardiolipin synthase | 2 Phosphatidylglycerol (14-methylpentadecanoyl, iso-C16) <=> cardiolipin (14-methyl-pentadecanoyl, iso-C16) + Glycerol | cytosol | 2.7.8.- | HMPREF9698_RS06160 | -
GLYCDx: Glycerol dehydrogenase | Glycerol + NAD+ => glycerone + H+ + NADH | cytosol | 1.1.1.6 | HMPREF9698_RS00455 or HMPREF9698_RS00480 | -
GLYK: Glycerol Kinase | ATP + Glycerol => ADP + Glycerol 3-phosphate + H+ | cytosol | 2.7.1.30 | HMPREF9698_RS03350 | -
G3PAT120: glycerol-3-phosphate acyltransferase (C12:0) | Dodecanoyl-ACP (n-C12:0ACP) + Glycerol 3-phosphate => 1-acyl-sn-glycerol 3-phosphate(2-) + acyl carrier protein | cytosol | 2.3.1.15 | HMPREF9698_RS02215 and HMPREF9698_RS01325 | -
AGPAT120: 1-tetradecanoyl-sn-glycerol 3-phosphate O-acyltransferase (n-C12:0) | 1-acyl-sn-glycerol 3-phosphate(2-) + Dodecanoyl-ACP (n-C12:0ACP) => acyl carrier protein + 1,2-didodecanoyl-sn-glycerol 3-phosphate | cytosol | 2.3.1.51 | HMPREF9698_RS01575 | -
DASYN120: CDP-diacylglycerol synthetase (n-C12:0) | CTP + H+ + 1,2-didodecanoyl-sn-glycerol 3-phosphate => CDP-1,2-didodecanoylglycerol + Diphosphate | cytosol | 2.7.7.41 | HMPREF9698_RS01625 | -
PGSA120: Phosphatidylglycerol synthase (n-C12:0) | CDP-1,2-didodecanoylglycerol + Glycerol 3-phosphate => CMP + H+ + Phosphatidylglycerophosphate (didodecanoyl, n-C12:0) | cytosol | 2.7.8.5 | HMPREF9698_RS00120 | -
G3PAT140: glycerol-3-phosphate acyltransferase (C14:0) | Glycerol 3-phosphate + Myristoyl-ACP (n-C14:0ACP) => 1-tetradecanoyl-sn-glycerol 3-phosphate + acyl carrier protein | cytosol | 2.3.1.15 | HMPREF9698_RS02215 and HMPREF9698_RS01325 | -
ACOAAGPAT140: myristoyl-1-acylglycerol-3-phosphate O-acyltransferase | 1-tetradecanoyl-sn-glycerol 3-phosphate + Tetradecanoyl-CoA (n-C14:0CoA) => CoA + 1,2-ditetradecanoyl-sn-glycerol 3-phosphate | cytosol | 2.3.1.51 | HMPREF9698_RS01575 | -
DASYN140: CDP-diacylglycerol synthetase (n-C14:0) | CTP + H+ + 1,2-ditetradecanoyl-sn-glycerol 3-phosphate => CDP-1,2-ditetradecanoylglycerol + Diphosphate | cytosol | 2.7.7.41 | HMPREF9698_RS01625 | -
PGSA140: Phosphatidylglycerol synthase (n-C14:0) | CDP-1,2-ditetradecanoylglycerol + Glycerol 3-phosphate => CMP + H+ + Phosphatidylglycerophosphate (ditetradecanoyl, n-C14:0) | cytosol | 2.7.8.5 | HMPREF9698_RS00120 | -
AGPAT140: 1-tetradecanoyl-sn-glycerol 3-phosphate O-acyltransferase (n-C14:0) | 1-tetradecanoyl-sn-glycerol 3-phosphate + Myristoyl-ACP (n-C14:0ACP) => acyl carrier protein + 1,2-ditetradecanoyl-sn-glycerol 3-phosphate | cytosol | 2.3.1.51 | HMPREF9698_RS01575 | -
G3PAT141: glycerol-3-phosphate acyltransferase (C14:1) | Glycerol 3-phosphate + cis-tetradec-7-enoyl-[acyl-carrier protein] (n-C14:1) => 1-tetradec-7-enoyl-sn-glycerol 3-phosphate + acyl carrier protein | cytosol | 2.3.1.15 | HMPREF9698_RS02215 and HMPREF9698_RS01325 | -
AGPAT141: 1-tetradec-7-enoyl-sn-glycerol 3-phosphate O-acyltransferase (n-C14:1) | 1-tetradec-7-enoyl-sn-glycerol 3-phosphate + cis-tetradec-7-enoyl-[acyl-carrier protein] (n-C14:1) => acyl carrier protein + 1,2-ditetradec-7-enoyl-sn-glycerol 3-phosphate | cytosol | 2.3.1.51 | HMPREF9698_RS01575 | -
DASYN141: CDP-diacylglycerol synthetase (n-C14:1) | CTP + H+ + 1,2-ditetradec-7-enoyl-sn-glycerol 3-phosphate => CDP-1,2-ditetradec-7-enoylglycerol + Diphosphate | cytosol | 2.7.7.41 | HMPREF9698_RS01625 | -
PGSA141: Phosphatidylglycerol synthase (n-C14:1) | CDP-1,2-ditetradec-7-enoylglycerol + Glycerol 3-phosphate => CMP + H+ + Phosphatidylglycerophosphate (ditetradec-7-enoyl, n-C14:1) | cytosol | 2.7.8.5 | HMPREF9698_RS00120 | -
G3PAT160: glycerol-3-phosphate acyltransferase (C16:0) | Glycerol 3-phosphate + Palmitoyl-ACP (n-C16:0ACP) => 1-hexadecanoyl-sn-glycerol 3-phosphate + acyl carrier protein | cytosol | 2.3.1.15 | HMPREF9698_RS01325 and HMPREF9698_RS02215 | -
ACOAAGPAT160: palmitoyl-1-acylglycerol-3-phosphate O-acyltransferase | 1-hexadecanoyl-sn-glycerol 3-phosphate + Palmitoyl-CoA (n-C16:0CoA) => CoA + 1,2-dihexadecanoyl-sn-glycerol 3-phosphate | cytosol | 2.3.1.51 | HMPREF9698_RS01575 | -
DASYN160: CDP-diacylglycerol synthetase (n-C16:0) | CTP + H+ + 1,2-dihexadecanoyl-sn-glycerol 3-phosphate => CDP-1,2-dihexadecanoylglycerol + Diphosphate | cytosol | 2.7.7.41 | HMPREF9698_RS01625 | -
PGSA160: Phosphatidylglycerol synthase (n-C16:0) | CDP-1,2-dihexadecanoylglycerol + Glycerol 3-phosphate => CMP + H+ + Phosphatidylglycerophosphate (dihexadecanoyl, n-C16:0) | cytosol | 2.7.8.5 | HMPREF9698_RS00120 | -
AGPAT160: 1-hexadecanoyl-sn-glycerol 3-phosphate O-acyltransferase (n-C16:0) | 1-hexadecanoyl-sn-glycerol 3-phosphate + Palmitoyl-ACP (n-C16:0ACP) => acyl carrier protein + 1,2-dihexadecanoyl-sn-glycerol 3-phosphate | cytosol | 2.3.1.51 | HMPREF9698_RS01575 | -
G3PAT161: glycerol-3-phosphate acyltransferase (C16:1) | Glycerol 3-phosphate + cis-hexadec-9-enoyl-[acyl-carrier protein] (n-C16:1) => 1-hexadec-9-enoyl-sn-glycerol 3-phosphate + acyl carrier protein | cytosol | 2.3.1.15 | HMPREF9698_RS02215 and HMPREF9698_RS01325 | -
AGPAT161: 1-hexadec-7-enoyl-sn-glycerol 3-phosphate O-acyltransferase (n-C16:1) | 1-hexadec-9-enoyl-sn-glycerol 3-phosphate + cis-hexadec-9-enoyl-[acyl-carrier protein] (n-C16:1) => acyl carrier protein + 1,2-dihexadec-9-enoyl-sn-glycerol 3-phosphate | cytosol | 2.3.1.51 | HMPREF9698_RS01575 | -
DASYN161: CDP-diacylglycerol synthetase (n-C16:1) | CTP + H+ + 1,2-dihexadec-9-enoyl-sn-glycerol 3-phosphate => CDP-1,2-dihexadec-9-enoylglycerol + Diphosphate | cytosol | 2.7.7.41 | HMPREF9698_RS01625 | -
PGSA161: Phosphatidylglycerol synthase (n-C16:1) | CDP-1,2-dihexadec-9-enoylglycerol + Glycerol 3-phosphate => CMP + H+ + Phosphatidylglycerophosphate (dihexadec-9-enoyl, n-C16:1) | cytosol | 2.7.8.5 | HMPREF9698_RS00120 | -
G3PAT180: glycerol-3-phosphate acyltransferase (C18:0) | Glycerol 3-phosphate + Octadecanoyl-ACP (n-C18:0ACP) => 1-octadecanoyl-sn-glycerol 3-phosphate + acyl carrier protein | cytosol | 2.3.1.15 | HMPREF9698_RS01325 and HMPREF9698_RS02215 | -
ACOAAGPAT180: stearoyl-1-acylglycerol-3-phosphate O-acyltransferase | 1-octadecanoyl-sn-glycerol 3-phosphate + Stearoyl-CoA (n-C18:0CoA) => CoA + 1,2-dioctadecanoyl-sn-glycerol 3-phosphate | cytosol | 2.3.1.51 | HMPREF9698_RS01575 | -
DASYN180: CDP-diacylglycerol synthetase (n-C18:0) | CTP + H+ + 1,2-dioctadecanoyl-sn-glycerol 3-phosphate => CDP-1,2-dioctadecanoylglycerol + Diphosphate | cytosol | 2.7.7.41 | HMPREF9698_RS01625 | -
PGSA180: Phosphatidylglycerol synthase (n-C18:0) | CDP-1,2-dioctadecanoylglycerol + Glycerol 3-phosphate => CMP + H+ + Phosphatidylglycerophosphate (dioctadecanoyl, n-C18:0) | cytosol | 2.7.8.5 | HMPREF9698_RS00120 | -
PGPP180: phosphatidylglycerol phosphate phosphatase (n-C18:0) | H2O + Phosphatidylglycerophosphate (dioctadecanoyl, n-C18:0) => Phosphatidylglycerol (dioctadecanoyl, n-C18:0) + phosphate | cytosol | 3.1.3.27 | - | -
PSSA180: Phosphatidylserine syntase (n-C18:0) | CDP-1,2-dioctadecanoylglycerol + L-serine => CMP + H+ + phosphatidylserine (dioctadecanoyl, n-C18:0) | cytosol | 2.7.8.8 | - | -
PSD180: Phosphatidylserine decarboxylase (n-C18:0) | H+ + phosphatidylserine (dioctadecanoyl, n-C18:0) => CO2 + phosphatidylethanolamine (dioctadecanoyl, n-C18:0) | cytosol | 4.1.1.65 | - | -
AGPAT180: 1-octadecanoyl-sn-glycerol 3-phosphate O-acyltransferase (n-C18:0) | 1-octadecanoyl-sn-glycerol 3-phosphate + Octadecanoyl-ACP (n-C18:0ACP) => acyl carrier protein + 1,2-dioctadecanoyl-sn-glycerol 3-phosphate | cytosol | 2.3.1.51 | HMPREF9698_RS01575 | -
G3PAT181: glycerol-3-phosphate acyltransferase (C18:1) | Glycerol 3-phosphate + cis-octadec-11-enoyl-[acyl-carrier protein] (n-C18:1) => 1-octadec-11-enoyl-sn-glycerol 3-phosphate + acyl carrier protein | cytosol | 2.3.1.15 | HMPREF9698_RS01325 and HMPREF9698_RS02215 | -
AGPAT181: 1-octadec-7-enoyl-sn-glycerol 3-phosphate O-acyltransferase (n-C18:1) | 1-octadec-11-enoyl-sn-glycerol 3-phosphate + cis-octadec-11-enoyl-[acyl-carrier protein] (n-C18:1) => acyl carrier protein + 1,2-dioctadec-11-enoyl-sn-glycerol 3-phosphate | cytosol | 2.3.1.51 | HMPREF9698_RS01575 | -
DASYN181: CDP-diacylglycerol synthetase (n-C18:1) | CTP + H+ + 1,2-dioctadec-11-enoyl-sn-glycerol 3-phosphate => CDP-1,2-dioctadec-11-enoylglycerol + Diphosphate | cytosol | 2.7.7.41 | HMPREF9698_RS01625 | -
PGSA181: Phosphatidylglycerol synthase (n-C18:1) | CDP-1,2-dioctadec-11-enoylglycerol + Glycerol 3-phosphate => CMP + H+ + Phosphatidylglycerophosphate (dioctadec-11-enoyl, n-C18:1) | cytosol | 2.7.8.5 | HMPREF9698_RS00120 | -
G3PATAI15: anteisopentadecanoyl-glycerol-3-phosphate O-acyltransferase | fa4coa,Anteiso-C15:0 CoA Anteisopentadecanoyl-CoA + Glycerol 3-phosphate + H+ => 1-anteisopentadecanoyl-sn-glycerol 3-phosphate (12-methyl-tetradecanoyl, anteiso-C15) + CoA | cytosol | 2.3.1.15 | HMPREF9698_RS02215 and HMPREF9698_RS01325 | -
ACOAAGPATAI15: anteisopentadecanoyl-1-acylglycerol-3-phosphate O-acyltransferase | 1-anteisopentadecanoyl-sn-glycerol 3-phosphate (12-methyl-tetradecanoyl, anteiso-C15) + fa4coa,Anteiso-C15:0 CoA Anteisopentadecanoyl-CoA => CoA + H+ + 1,2-dianteisopentadecanoyl-sn-glycerol 3-phosphate (12-methyl-tetradecanoyl, anteiso-C15) | cytosol | 2.3.1.51 | HMPREF9698_RS01575 | -
DASYNAI15: anteisopentadecanoyl-phosphatidate cytidylyltransferase | CTP + H+ + 1,2-dianteisopentadecanoyl-sn-glycerol 3-phosphate (12-methyl-tetradecanoyl, anteiso-C15) => CDP-1,2-dianteisopentadecanoylglycerol (12-methyl-tetradecanoyl, anteiso-C15) + Diphosphate | cytosol | 2.7.7.41 | HMPREF9698_RS01625 | -
PGSAAI15: anteisopentadecanoyl-CDPdiacylglycerolsn-glycerol-3-phosphate 3-phosphatidyltransferase | CDP-1,2-dianteisopentadecanoylglycerol (12-methyl-tetradecanoyl, anteiso-C15) + Glycerol 3-phosphate => CMP + H+ + Phosphatidylglycerophosphate (12-methyl-tetradecanoyl, anteiso-C15) | cytosol | 2.7.8.5 | HMPREF9698_RS00120 | -
G3PATAI17: anteisoheptadecanoyl-glycerol-3-phosphate O-acyltransferase | fa12coa,Anteiso-C17:0 CoA Anteisoheptadecanoyl-CoA + Glycerol 3-phosphate => 1-anteisoheptadecanoyl-sn-glycerol 3-phosphate (14-methyl-hexadecanoyl, anteiso-C17) + CoA | cytosol | 2.3.1.15 | HMPREF9698_RS01325 and HMPREF9698_RS02215 | -
ACOAAGPATAI17: anteisoheptadecanoyl-1-acylglycerol-3-phosphate O-acyltransferase | 1-anteisoheptadecanoyl-sn-glycerol 3-phosphate (14-methyl-hexadecanoyl, anteiso-C17) + fa12coa,Anteiso-C17:0 CoA Anteisoheptadecanoyl-CoA => CoA + 1,2-dianteisoheptadecanoyl-sn-glycerol 3-phosphate (14-methyl-hexadecanoyl, anteiso-C17) | cytosol | 2.3.1.51 | HMPREF9698_RS01575 | -
DASYNAI17: anteisoheptadecanoyl-phosphatidate cytidylyltransferase | CTP + H+ + 1,2-dianteisoheptadecanoyl-sn-glycerol 3-phosphate (14-methyl-hexadecanoyl, anteiso-C17) => CDP-1,2-dianteisoheptadecanoylglycerol (14-methyl-hexadecanoyl, anteiso-C17) + Diphosphate | cytosol | 2.7.7.41 | HMPREF9698_RS01625 | -
PGSAAI17: anteisoheptadecanoyl-CDPdiacylglycerolsn-glycerol-3-phosphate 3-phosphatidyltransferase | CDP-1,2-dianteisoheptadecanoylglycerol (14-methyl-hexadecanoyl, anteiso-C17) + Glycerol 3-phosphate => CMP + H+ + Phosphatidylglycerophosphate (14-methyl-hexadecanoyl, anteiso-C17) | cytosol | 2.7.8.5 | HMPREF9698_RS00120 | -
PGPPAI17: anteisoheptadecanoyl-Phosphatidylglycerophosphate phosphohydrolase | H2O + Phosphatidylglycerophosphate (14-methyl-hexadecanoyl, anteiso-C17) => Phosphatidylglycerol (14-methyl-hexadecanoyl, anteiso-C17) + phosphate | cytosol | 3.1.3.27 | - | -
PSSAAI17: anteisoheptadecanoyl-CDPdiacylglycerol-serine O-phosphatidyltransferase | CDP-1,2-dianteisoheptadecanoylglycerol (14-methyl-hexadecanoyl, anteiso-C17) + L-serine => CMP + H+ + Phosphatidylserine (14-methyl-hexadecanoyl, anteiso-C17) | cytosol | 2.7.8.8 | - | -
PSDAI17: anteisoheptadecanoyl-phosphatidylserine decarboxylase | H+ + Phosphatidylserine (14-methyl-hexadecanoyl, anteiso-C17) => CO2 + Phosphatidylethanolamine (14-methyl-hexadecanoyl, anteiso-C17) | cytosol | 4.1.1.65 | - | -
PAAI17P: anteisoheptadecanoyl-phosphatidic acid phosphatase | H2O + 1,2-dianteisoheptadecanoyl-sn-glycerol 3-phosphate (14-methyl-hexadecanoyl, anteiso-C17) => 1,2-Dianteisoheptadecanoyl-sn-glycerol + phosphate | cytosol | 3.1.3.4 | - | -
AIHDUDPMG: anteisoheptadecanoyl-UDP-glucosyltransferase (monoglucosyl) | 1,2-Dianteisoheptadecanoyl-sn-glycerol + UDPglucose <=> H+ + Monoglucosyl-1,2 dianteisoheptadecanoylglycerol + UDP | cytosol | - | - | -
AIHDUPDG: anteisoheptadecanoyl-UDP-glucosyltransferase (diglucosyl) | Monoglucosyl-1,2 dianteisoheptadecanoylglycerol + UDPglucose <=> Diglucosyl-1,2 dianteisoheptadecanoylglycerol + H+ + UDP | cytosol | - | - | -
G3PATI14: isotetradecanoyl-glycerol-3-phosphate O-acyltransferase | Glycerol 3-phosphate + H+ + fa1coa,Iso-C14:0 CoA Isotetradecanoyl-CoA => 1-isotetradecanoyl-sn-glycerol 3-phosphate (12-methyl-tridecanoyl, iso-C14) + CoA | cytosol | 2.3.1.15 | HMPREF9698_RS01325 and HMPREF9698_RS02215 | -
ACOAAGPATI14: isotetradecanoyl-1-acylglycerol-3-phosphate O-acyltransferase | 1-isotetradecanoyl-sn-glycerol 3-phosphate (12-methyl-tridecanoyl, iso-C14) + fa1coa,Iso-C14:0 CoA Isotetradecanoyl-CoA => CoA + H+ + 1,2-diisotetradecanoyl-sn-glycerol 3-phosphate (12-methyl-tridecanoyl, iso-C14) | cytosol | 2.3.1.51 | HMPREF9698_RS01575 | -
DASYNI14: isotetradecanoyl-phosphatidate cytidylyltransferase | CTP + H+ + 1,2-diisotetradecanoyl-sn-glycerol 3-phosphate (12-methyl-tridecanoyl, iso-C14) => CDP-1,2-diisotetradecanoylglycerol (12-methyl-tridecanoyl, iso-C14) + Diphosphate | cytosol | 2.7.7.41 | HMPREF9698_RS01625 | -
PGSAI14: isotetradecanoyl-CDPdiacylglycerolsn-glycerol-3-phosphate 3-phosphatidyltransferase | CDP-1,2-diisotetradecanoylglycerol (12-methyl-tridecanoyl, iso-C14) + Glycerol 3-phosphate => CMP + H+ + Phosphatidylglycerophosphate (12-methyltridecanoyl, iso-C14) | cytosol | 2.7.8.5 | HMPREF9698_RS00120 | -
G3PATI15: isopentadecanoyl-glycerol-3-phosphate O-acyltransferase | Glycerol 3-phosphate + H+ + fa3coa,Iso-C15:0 CoA Isopentadecanoyl-CoA => 1-isopentadecanoyl-sn-glycerol 3-phosphate (13-methyl-tetradecanoyl, iso-C15) + CoA | cytosol | 2.3.1.15 | HMPREF9698_RS02215 and HMPREF9698_RS01325 | -
ACOAAGPATI15: isopentadecanoyl-1-acylglycerol-3-phosphate O-acyltransferase | 1-isopentadecanoyl-sn-glycerol 3-phosphate (13-methyl-tetradecanoyl, iso-C15) + fa3coa,Iso-C15:0 CoA Isopentadecanoyl-CoA => CoA + H+ + 1,2-diisopentadecanoyl-sn-glycerol 3-phosphate (13-methyl-tetradecanoyl, iso-C15) | cytosol | 2.3.1.51 | HMPREF9698_RS01575 | -
DASYNI15: isopentadecanoyl-phosphatidate cytidylyltransferase | CTP + H+ + 1,2-diisopentadecanoyl-sn-glycerol 3-phosphate (13-methyl-tetradecanoyl, iso-C15) => CDP-1,2-diisopentadecanoylglycerol (13-methyl-tetradecanoyl, iso-C15) + Diphosphate | cytosol | 2.7.7.41 | HMPREF9698_RS01625 | -
PGSAI15: isopentadecanoyl-CDPdiacylglycerolsn-glycerol-3-phosphate 3-phosphatidyltransferase | CDP-1,2-diisopentadecanoylglycerol (13-methyl-tetradecanoyl, iso-C15) + Glycerol 3-phosphate => CMP + H+ + Phosphatidylglycerophosphate (13-methyltetradecanoyl, iso-C15) | cytosol | 2.7.8.5 | HMPREF9698_RS00120 | -
G3PATI16: isohexadecanoyl-glycerol-3-phosphate O-acyltransferase | Glycerol 3-phosphate + H+ + fa6coa,Iso-C16:0 CoA Isohexadecanoyl-CoA => 1-isohexadecanoyl-sn-glycerol 3-phosphate (14-methyl-pentadecanoyl, iso-C16) + CoA | cytosol | 2.3.1.15 | HMPREF9698_RS02215 and HMPREF9698_RS01325 | -
ACOAAGPATI16: isohexadecanoyl-1-acylglycerol-3-phosphate O-acyltransferase | 1-isohexadecanoyl-sn-glycerol 3-phosphate (14-methyl-pentadecanoyl, iso-C16) + fa6coa,Iso-C16:0 CoA Isohexadecanoyl-CoA => CoA + H+ + 1,2-diisohexadecanoyl-sn-glycerol 3-phosphate (14-methyl-pentadecanoyl, iso-C16) | cytosol | 2.3.1.51 | HMPREF9698_RS01575 | -
DASYNI16: isohexadecanoyl-phosphatidate cytidylyltransferase | CTP + H+ + 1,2-diisohexadecanoyl-sn-glycerol 3-phosphate (14-methyl-pentadecanoyl, iso-C16) => CDP-1,2-diisohexadecanoylglycerol (14-methyl-pentadecanoyl, iso-C16) + Diphosphate | cytosol | 2.7.7.41 | HMPREF9698_RS01625 | -
PGSAI16: isohexadecanoyl-CDPdiacylglycerolsn-glycerol-3-phosphate 3-phosphatidyltransferase | CDP-1,2-diisohexadecanoylglycerol (14-methyl-pentadecanoyl, iso-C16) + Glycerol 3-phosphate => CMP + H+ + Phosphatidylglycerophosphate (14-methylpentadecanoyl, iso-C16) | cytosol | 2.7.8.5 | HMPREF9698_RS00120 | -
G3PATI17: isoheptadecanoyl-glycerol-3-phosphate O-acyltransferase | Glycerol 3-phosphate + fa11coa, Iso-C17:0 CoA Isoheptadecanoyl-CoA => 1-isoheptadecanoyl-sn-glycerol 3-phosphate (15-methyl-hexadecanoyl, iso-C17) + CoA | cytosol | 2.3.1.15 | HMPREF9698_RS01325 and HMPREF9698_RS02215 | -
G3PCT: glycerol-3-phosphate cytidylyltransferase | CTP + Glycerol 3-phosphate + H+ => CDPglycerol + Diphosphate | cytosol | 2.7.7.39 | - | -
G3PD1: Glycerol-3-Phosphate Dehydrogenase (NAD) | Glycerol 3-phosphate + NAD+ <=> Dihydroxyacetone phosphate + H+ + NADH | cytosol | 1.1.1.94 | HMPREF9698_RS06615 | -
ALKP: Alkaline Phosphatase | Dihydroxyacetone phosphate + H2O => glycerone + phosphate | cytosol | 3.1.3.1 | HMPREF9698_RS08620 | -
G3PD2: glycerol-3-phosphate dehydrogenase (NADP) | Glycerol 3-phosphate + NADP+ => Dihydroxyacetone phosphate + H+ + NADPH | cytosol | 1.1.1.94 | HMPREF9698_RS06615 | -
G3PO: glycerol 3 phosphate oxidase | Glycerol 3-phosphate + O2 => Dihydroxyacetone phosphate + Hydrogen peroxide | cytosol | 1.1.3.21 | HMPREF9698_RS03345 | -
PSSAI17: isoheptadecanoyl-CDPdiacylglycerol-serine O-phosphatidyltransferase | CDP-1,2-diisoheptadecanoylglycerol (15-methyl-hexadecanoyl, iso-C17) + L-serine => CMP + H+ + Phosphatidylserine (15-methyl-hexadecanoyl, iso-C17) | cytosol | 2.7.8.8 | - | -
PSDI17: isoheptadecanoyl-phosphatidylserine decarboxylase | H+ + Phosphatidylserine (15-methyl-hexadecanoyl, iso-C17) => CO2 + Phosphatidylethanolamine (15-methyl-hexadecanoyl, iso-C17) | cytosol | 4.1.1.65 | - | -
PAI17P: isoheptadecanoyl-phosphatidic acid phosphatase | H2O + 1,2-diisoheptadecanoyl-sn-glycerol 3-phosphate (15-methyl-hexadecanoyl, iso-C17) => 1,2-Diisoheptadecanoyl-sn-glycerol + phosphate | cytosol | 3.1.3.4 | - | -
GPDDA1: Glycerophosphodiester Phosphodiesterase (Glycerophosphocholine) | sn-Glycero-3-phosphocholine + H2O => Choline + Glycerol 3-phosphate + H+ | cytosol | 3.1.4.2, 3.1.4.46 | HMPREF9698_RS04520 or HMPREF9698_RS03010 or HMPREF9698_RS08405 | -
GPDDA2: Glycerophosphodiester phosphodiesterase (Glycerophosphoethanolamine) | sn-Glycero-3-phosphoethanolamine + H2O => Ethanolamine + Glycerol 3-phosphate + H+ | cytosol | 3.1.4.46 | HMPREF9698_RS04520 or HMPREF9698_RS03010 or HMPREF9698_RS08405 | -
GPDDA4: Glycerophosphodiester phosphodiesterase (Glycerophosphoglycerol) | Glycerophosphoglycerol + H2O => Glycerol 3-phosphate + Glycerol + H+ | cytosol | 3.1.4.46 | HMPREF9698_RS04520 or HMPREF9698_RS03010 or HMPREF9698_RS08405 | -
MALACPS: Malonyl-ACP synthase | Acetoacetyl-ACP + CO2 + CoA => Acetyl-CoA + H+ + Malonyl-[acyl-carrier protein] | cytosol | - | - | -
APAT: apolipoprotein N acyl transferase | Acetyl-CoA + H2O + 2,3,4,5-Tetrahydrodipicolinate <=> N Acetyl L 2 amino 6 oxopimelate + CoA | cytosol | 2.3.1.- | HMPREF9698_RS00950 | -